S-adenosyl-L-methionine biosynthesis in Corticimicrobacter populi

Class: Amino-acid biosynthesis. Proteins placed by automatic annotation (unreviewed entries).

Sub-pathway: S-adenosyl-L-methionine from L-methionine
Step 1 of 1: methionine adenosyltransferase (EC 2.5.1.6). Genes: metK (DD235_14060, A0A2V1JY31)
  L-methionine + ATP + H2O = S-adenosyl-L-methionine + phosphate + diphosphate [RHEA:21080]
